Organism: Egicoccus halophilus. Proteins placed by automatic annotation (unreviewed entries).

Sub-pathway: glycine from L-serine
Step 1 of 1: glycine hydroxymethyltransferase (EC 2.1.2.1). Genes: glyA (GCM10011354_06980, A0A8J3A692)
  (6R)-5,10-methylene-5,6,7,8-tetrahydrofolate + glycine + H2O = (6S)-5,6,7,8-tetrahydrofolate + L-serine [RHEA:15481]

Pathway: glycine biosynthesis (amino-acid biosynthesis) in Egicoccus halophilus.
